Glycerol degradation via glycerol kinase pathway in Entamoeba histolytica HM-1:IMSS

Class: Polyol metabolism. Proteins placed by automatic annotation (unreviewed entries).

Other members. Genes: EHI_164850 (C4M1X8)
